A KEGG organism pathway
Organism: Hyperoodon ampullatus (northern bottlenose whale)
Derived from the reference map by orthology, which does not show that the pathway is active here.
Only part of this genome's gene assignments is listed here.

[Reactions]
  L-Tryptophan => L-Formylkynurenine. L-Tryptophan + Oxygen <=> L-Formylkynurenine (R00678, EC 1.13.11.52). Catalysed by indoleamine 2,3-dioxygenase: IDO2 (307068737), IDO1 (307068742).
  2-Amino-3-carboxymuconate semialdehyde => 2-Aminomuconate semialdehyde. 2-Amino-3-carboxymuconate semialdehyde <=> 2-Aminomuconate semialdehyde + CO2 (R04323, EC 4.1.1.45). Catalysed by aminocarboxymuconate-semialdehyde decarboxylase: ACMSD (307057099).
  2-Aminomuconate semialdehyde => 2-Aminomuconate. 2-Aminomuconate semialdehyde + NAD+ + H2O <=> 2-Aminomuconate + H+ + NADH (R03889, EC 1.2.1.32). Catalysed by aminomuconate-semialdehyde dehydrogenase: ALDH8A1 (307061631).
  3-Hydroxyanthranilate => Cinnavalininate. 2 3-Hydroxyanthranilate + 4 Oxygen <=> Cinnavalininate + 2 Superoxide + 2 Hydrogen peroxide + 2 H+ (R02670, EC 1.11.1.6). Catalysed by catalase: CAT (307056410).
  Indole-3-acetaldehyde => Indole-3-acetate. Indole-3-acetaldehyde + NAD+ + H2O <=> Indole-3-acetate + NADH + H+ (R02678, EC 1.2.1.3). Catalysed by aldehyde dehydrogenase family 9 member A1: ALDH9A1 (307049184).
  L-Kynurenine => 4-(2-Aminophenyl)-2,4-dioxobutanoate. L-Kynurenine + 2-Oxoglutarate <=> 4-(2-Aminophenyl)-2,4-dioxobutanoate + L-Glutamate (R01956, EC 2.6.1.7). Catalysed by kynurenine---oxoglutarate transaminase / cysteine-S-conjugate beta-lyase / glutamine---phenylpyruvate transaminase: KYAT3 (307048810), LOC307054718 (307054718); kynurenine/2-aminoadipate aminotransferase: LOC307054136 (307054136), AADAT (307054137).
  3-Hydroxy-L-kynurenine => 4-(2-Amino-3-hydroxyphenyl)-2,4-dioxobutanoate. 3-Hydroxy-L-kynurenine + 2-Oxoglutarate <=> 4-(2-Amino-3-hydroxyphenyl)-2,4-dioxobutanoate + L-Glutamate (R04171, EC 2.6.1.7). Catalysed by kynurenine---oxoglutarate transaminase / cysteine-S-conjugate beta-lyase / glutamine---phenylpyruvate transaminase: KYAT3, LOC307054718; kynurenine/2-aminoadipate aminotransferase: LOC307054136, AADAT.
  3-Hydroxykynurenamine => 4,8-Dihydroxyquinoline. 3-Hydroxykynurenamine + Oxygen <=> 4,8-Dihydroxyquinoline + Ammonia + Hydrogen peroxide (R04907, EC 1.4.3.4). Catalysed by monoamine oxidase: MAOB (307069532).
  2-Oxoadipate => Glutaryl-CoA. 2-Oxoadipate + CoA + NAD+ <=> Glutaryl-CoA + CO2 + NADH + H+ (R01933, EC 1.2.1.-). Catalysed by dihydrolipoyl dehydrogenase: LOC307049293 (307049293), LOC307057455 (307057455), DLD (307057827); 2-oxoglutarate dehydrogenase E2 component (dihydrolipoamide succinyltransferase): DLST (307050476).
  Crotonoyl-CoA => (S)-3-Hydroxybutanoyl-CoA. (S)-3-Hydroxybutanoyl-CoA <=> Crotonoyl-CoA + H2O (R03026, EC 4.2.1.17). Catalysed by enoyl-CoA hydratase: ECHS1 (307062521); enoyl-CoA hydratase / 3-hydroxyacyl-CoA dehydrogenase / 3,2-trans-enoyl-CoA isomerase: EHHADH (307053596); enoyl-CoA hydratase / long-chain 3-hydroxyacyl-CoA dehydrogenase: HADHA (307064524).
  (S)-3-Hydroxybutanoyl-CoA => Acetoacetyl-CoA. (S)-3-Hydroxybutanoyl-CoA + NAD+ <=> Acetoacetyl-CoA + NADH + H+ (R01975, EC 1.1.1.35). Catalysed by enoyl-CoA hydratase / 3-hydroxyacyl-CoA dehydrogenase / 3,2-trans-enoyl-CoA isomerase: EHHADH.
  5-Hydroxy-L-tryptophan => 5-Hydroxy-N-formylkynurenine. 5-Hydroxy-L-tryptophan + Oxygen <=> 5-Hydroxy-N-formylkynurenine (R02702, EC 1.13.11.52). Catalysed by indoleamine 2,3-dioxygenase: IDO2, IDO1.
  5-Hydroxykynurenamine => 4,6-Dihydroxyquinoline. 5-Hydroxykynurenamine + H2O + Oxygen <=> 4,6-Dihydroxyquinoline + Ammonia + Hydrogen peroxide + H2O (R04908, EC 1.4.3.4). Catalysed by monoamine oxidase: MAOB.
  Serotonin => 5-Hydroxyindoleacetaldehyde. Serotonin + H2O + Oxygen <=> 5-Hydroxyindoleacetaldehyde + Ammonia + Hydrogen peroxide (R02908, EC 1.4.3.4). Catalysed by monoamine oxidase: MAOB.
  5-Hydroxyindoleacetaldehyde => 5-Hydroxyindoleacetate. 5-Hydroxyindoleacetaldehyde + NAD+ + H2O <=> 5-Hydroxyindoleacetate + H+ + NADH (R04903, EC 1.2.1.3). Catalysed by aldehyde dehydrogenase family 9 member A1: ALDH9A1.
  5-Hydroxyindoleacetaldehyde => 5-Hydroxyindoleacetate. 5-Hydroxyindoleacetaldehyde + Oxygen + H2O <=> 5-Hydroxyindoleacetate + Hydrogen peroxide (R04904, EC 1.2.3.1). Catalysed by aldehyde oxidase: LOC307057402 (307057402).
  Serotonin => Formyl-5-hydroxykynurenamine. Serotonin + Oxygen <=> Formyl-5-hydroxykynurenamine (R02909, EC 1.13.11.52). Catalysed by indoleamine 2,3-dioxygenase: IDO2, IDO1.
  Melatonin => Formyl-N-acetyl-5-methoxykynurenamine. Melatonin + Oxygen <=> Formyl-N-acetyl-5-methoxykynurenamine (R03628, EC 1.13.11.52). Catalysed by indoleamine 2,3-dioxygenase: IDO2, IDO1.
  Melatonin => 6-Hydroxymelatonin. Melatonin + [Reduced NADPH---hemoprotein reductase] + Oxygen <=> 6-Hydroxymelatonin + [Oxidized NADPH---hemoprotein reductase] + H2O (R03629, EC 1.14.14.1). Catalysed by cytochrome P450 family 1 subfamily A1: CYP1A1 (307050028); cytochrome P450 family 1 subfamily A2: LOC307049360 (307049360); cytochrome P450 family 1 subfamily B1: CYP1B1 (307064357).
  Tryptamine => Indole-3-acetaldehyde. Tryptamine + H2O + Oxygen <=> Indole-3-acetaldehyde + Ammonia + Hydrogen peroxide (R02173, EC 1.4.3.4). Catalysed by monoamine oxidase: MAOB.

The pathway described above: Tryptophan metabolism - Hyperoodon ampullatus (northern bottlenose whale)
KEGG pathway hamp00380
Class: Metabolism > Amino acid metabolism

[Modules complete in this genome]
  NAD biosynthesis, tryptophan => quinolinate => NAD (M00912)
